traumatin and (Z)-3-hexen-1-yl acetate biosynthesis

Organism: Zea mays
Source: MaizeCyc Gramene table (computationally predicted pathway/genome database)

Reactions in order:
1. dioxygen + α-linolenate => 13(S)-HPOTE (EC 1.13.11.12; RXN-1321)
   enzyme: Lipoxygenase, encoded by GBWI-66642, GBWI-72671, GBWI-85401, GBWI-57193, GBWI-78726, GBWI-74484
   enzyme: lipoxygenase5, encoded by GBWI-64876
   enzyme: lipoxygenase4, encoded by GBWI-87122
   enzyme: lipoxygenase3, encoded by GBWI-87121
   enzyme: lipoxygenase1, encoded by GBWI-75523
   enzyme: Peroxidase, encoded by GBWI-61583
   enzyme: LOX5; lipoxygenase, encoded by GBWI-77506
   enzyme: lipoxygenase, encoded by GBWI-82691
   enzyme: lipoxygenase7, encoded by GBWI-50115
2. 13(S)-HPOTE => (9Z)-12-oxo-dodec-9-enoate + (Z)-3-hexanal (EC 4.2.1.M19, 4.2.1.M17; RXN-1345)
   no enzyme is linked to this step in the database
3. (Z)-3-hexanal => (E)-2-hexenal (RXN-1346; spontaneous)
4. (E)-2-hexenal + NADPH + H+ => (E)-2-hexenol + NADP+ (EC 1.1.1.2; RXN-12299)
   no enzyme is linked to this step in the database
5. (Z)-3-hexanal + NADH + H+ => (Z)-hex-3-en-ol + NAD+ (RXN-1347)
   no enzyme is linked to this step in the database
   follows step 2
6. acetyl-CoA + (Z)-hex-3-en-ol => (3Z)-hex-3-en-1-yl acetate + coenzyme A (EC 2.3.1.195; RXN-11852)
   no enzyme is linked to this step in the database
7. linoleate + dioxygen => (13S)-HPODE (EC 1.13.11.12; LIPOXYGENASE-RXN)
   enzyme: Lipoxygenase, encoded by GBWI-66642, GBWI-72671, GBWI-85401, GBWI-57193, GBWI-78726, GBWI-74484
   enzyme: lipoxygenase5, encoded by GBWI-64876
   enzyme: lipoxygenase4, encoded by GBWI-87122
   enzyme: lipoxygenase3, encoded by GBWI-87121
   enzyme: lipoxygenase1, encoded by GBWI-75523
   enzyme: Peroxidase, encoded by GBWI-61583
   enzyme: LOX5; lipoxygenase, encoded by GBWI-77506
   enzyme: lipoxygenase, encoded by GBWI-82691
   enzyme: lipoxygenase7, encoded by GBWI-50115
8. (13S)-HPODE => (9Z)-12-oxo-dodec-9-enoate + 1-hexanal (EC 4.2.1.M19, 4.2.1.M17; HYDROHEX-RXN)
   no enzyme is linked to this step in the database
9. (9Z)-12-oxo-dodec-9-enoate => traumatin (RXN-1349)
   no enzyme is linked to this step in the database
   follows step 2

Genes (14): GBWI-66642, GBWI-64876, GBWI-87122, GBWI-87121, GBWI-75523, GBWI-72671, GBWI-85401, GBWI-57193, GBWI-78726, GBWI-61583, GBWI-77506, GBWI-74484, GBWI-82691, GBWI-50115

Identifier: PWY-5410
Synonyms: 13-lipoxygenase and 13-hydroperoxide lyase pathway; 13-LOX and 13-HPL pathway
Pathway class: Fatty Acid Derivative Biosynthesis
Evidence in the reference record: experimental
References: PMID 1221977, 11828481, 7567995, 9701595

Summary (from the reference record of this pathway):
Lipoxygenases (LOX) are ubiquitous enzymes in eukaryotes. Depending on the positional specificities, they are further classified as 9-LOX and 13-LOX, converting poly unsaturated fatty acids to 9-hydroperoxides and 13-hydroperoxides, respectively. In plants, most reported LOXs are 13-LOXs, which is important in the biosynthesis of the plant hormone jasmonic acid (jasmonic acid biosynthesis). The hydroperoxide intermediates can be converted to aldehydes and oxoacids by hydroperoxide lyases (HPL). HPLs are divided into two groups, 9-HPL and 13-HPL, depending on their substrate preferences, either being 9-hydroperoxides, or 13-hydroperoxides. 13-HPL activity has been detected in many plants. It leads to the biosynthesis of the regulatory molecule traumatin (12-oxo-trans-10-dodecenoate). In addition, the aldehydes and alcohols produced by 13-HPL give the flavors and tastes to plants, such as the cucumber odor.
